Organism: Grimontia indica. Proteins placed by automatic annotation (unreviewed entries).

Member: nitrite reductase (cytochrome; ammonia-forming) (EC 1.7.2.2). Genes: nrfA (D515_01484, R1IWL3)
  6 Fe(III)-[cytochrome c] + NH4(+) + 2 H2O = 6 Fe(II)-[cytochrome c] + nitrite + 8 H(+) [RHEA:13089]
Other members. Genes: D515_02641 (R1GRC7)

Pathway: nitrate reduction (assimilation) (nitrogen metabolism) in Grimontia indica.
